A KEGG organism pathway
Organism: Cherax quadricarinatus (Australian red claw crayfish) (Eukaryotes > Animals > other Arthropods > Crustaceans)
Genes are placed on KEGG's reference pathway by orthology. The organism may not use every step.

Reaction sequence 1
Step 1: Pyruvate + Thiamin diphosphate => 2-(alpha-Hydroxyethyl)thiamine diphosphate. Pyruvate + Thiamin diphosphate <=> 2-(alpha-Hydroxyethyl)thiamine diphosphate + CO2 (R00014, EC 1.2.4.1). Catalysed by pyruvate dehydrogenase E1 component subunit alpha: 128694712; pyruvate dehydrogenase E1 component subunit beta: Pdhb (128687466).
Step 2: 2-(alpha-Hydroxyethyl)thiamine diphosphate + Enzyme N6-(lipoyl)lysine <=> [Dihydrolipoyllysine-residue acetyltransferase] S-acetyldihydrolipoyllysine + Thiamin diphosphate (R03270, EC 1.2.4.1). Catalysed by pyruvate dehydrogenase E1 component subunit alpha: 128694712; pyruvate dehydrogenase E1 component subunit beta: Pdhb.
Step 3: [Dihydrolipoyllysine-residue acetyltransferase] S-acetyldihydrolipoyllysine <=> Acetyl-CoA + Enzyme N6-(dihydrolipoyl)lysine. Acetyl-CoA + Enzyme N6-(dihydrolipoyl)lysine <=> CoA + [Dihydrolipoyllysine-residue acetyltransferase] S-acetyldihydrolipoyllysine (R02569, EC 2.3.1.12). Catalysed by pyruvate dehydrogenase E2 component (dihydrolipoyllysine-residue acetyltransferase): muc (128698815).
* Alternative to steps 1-3: Pyruvate => Acetyl-CoA. Pyruvate + CoA + NAD+ <=> Acetyl-CoA + CO2 + NADH + H+ (R00209, EC 1.2.1.104). Catalysed by pyruvate dehydrogenase E1 component subunit alpha: 128694712; pyruvate dehydrogenase E1 component subunit beta: Pdhb; dihydrolipoyl dehydrogenase: 128687368; pyruvate dehydrogenase E2 component (dihydrolipoyllysine-residue acetyltransferase): muc.
Step 4: Enzyme N6-(dihydrolipoyl)lysine <=> Enzyme N6-(lipoyl)lysine. Enzyme N6-(dihydrolipoyl)lysine + NAD+ <=> Enzyme N6-(lipoyl)lysine + NADH + H+ (R07618, EC 1.8.1.4). Catalysed by dihydrolipoyl dehydrogenase: 128687368.

Further reactions
* (S)-Malate <=> Pyruvate + CO2. (S)-Malate + NADP+ <=> Pyruvate + CO2 + NADPH + H+ (R00216, EC 1.1.1.40). Catalysed by malate dehydrogenase (oxaloacetate-decarboxylating)(NADP+): Men-b (128701837).
* Oxaloacetate <=> (S)-Malate. (S)-Malate + NAD+ <=> Oxaloacetate + NADH + H+ (R00342, EC 1.1.1.37). Catalysed by malate dehydrogenase: Mdh1 (128684313); malate dehydrogenase: Mdh2 (128697786).
* Phosphoenolpyruvate => Pyruvate. ATP + Pyruvate <=> ADP + Phosphoenolpyruvate (R00200, EC 2.7.1.40). Catalysed by pyruvate kinase: 128686310.
* Acetyl phosphate => Acetate. Acetyl phosphate + H2O <=> Acetate + Orthophosphate (R00317, EC 3.6.1.7). Catalysed by acylphosphatase: 128696673, 128703194.
* Acetate <=> Acetyl adenylate. ATP + Acetate <=> Diphosphate + Acetyl adenylate (R00316, EC 6.2.1.1). Catalysed by acetyl-CoA synthetase: AcCoAS (128689959), 128702390.
* Acetyl adenylate <=> Acetyl-CoA. Acetyl adenylate + CoA <=> AMP + Acetyl-CoA (R00236, EC 6.2.1.1). Catalysed by acetyl-CoA synthetase: AcCoAS, 128702390.
* Acetyl-CoA => Acetoacetyl-CoA. 2 Acetyl-CoA <=> CoA + Acetoacetyl-CoA (R00238, EC 2.3.1.9). Catalysed by acetyl-CoA C-acetyltransferase: Acat2 (128688899), Acat1 (128698098).
* Pyruvate => Oxaloacetate. ATP + Pyruvate + HCO3- <=> ADP + Orthophosphate + Oxaloacetate (R00344, EC 6.4.1.1). Catalysed by pyruvate carboxylase: PCB (128686107).
* Acetyl-CoA => Malonyl-CoA. ATP + Acetyl-CoA + HCO3- <=> ADP + Orthophosphate + Malonyl-CoA (R00742, EC 6.4.1.2). Catalysed by acetyl-CoA carboxylase / biotin carboxylase 1: ACC (128700367).
* Phosphoenolpyruvate => Pyruvate. Nucleoside triphosphate + Pyruvate <=> NDP + Phosphoenolpyruvate (R02320, EC 2.7.1.40). Catalysed by pyruvate kinase: 128686310.
* Oxaloacetate <=> Phosphoenolpyruvate. GTP + Oxaloacetate <=> GDP + Phosphoenolpyruvate + CO2 (R00431, EC 4.1.1.32). Catalysed by phosphoenolpyruvate carboxykinase (GTP): 128702684, 128702685, 128702687, 138855060.
* Oxaloacetate <=> Phosphoenolpyruvate. ITP + Oxaloacetate <=> IDP + Phosphoenolpyruvate + CO2 (R00726, EC 4.1.1.32). Catalysed by phosphoenolpyruvate carboxykinase (GTP): 128702684, 128702685, 128702687, 138855060.
* (S)-Malate <=> Fumarate. (S)-Malate <=> Fumarate + H2O (R01082, EC 4.2.1.2). Catalysed by fumarate hydratase, class II: 128686217.
* (S)-Lactate <=> Pyruvate. (S)-Lactate + NAD+ <=> Pyruvate + NADH + H+ (R00703, EC 1.1.1.27). Catalysed by L-lactate dehydrogenase: Ldh (128696331).
* Acetaldehyde <=> Acetate. Acetaldehyde + NAD+ + H2O <=> Acetate + NADH + H+ (R00710, EC 1.2.1.3). Catalysed by aldehyde dehydrogenase (NAD+): 128694845, 128698763, 128705651; aldehyde dehydrogenase family 9 member A1: 128701165; aldehyde dehydrogenase family 7 member A1: Aldh7A1 (128689413).
* Ethanol <=> Acetaldehyde. Ethanol + NAD+ <=> Acetaldehyde + NADH + H+ (R00754, EC 1.1.1.1). Catalysed by S-(hydroxymethyl)glutathione dehydrogenase / alcohol dehydrogenase: Fdh (128686783).
* (R)-S-Lactoylglutathione => (R)-Lactate. (R)-S-Lactoylglutathione + H2O <=> Glutathione + (R)-Lactate (R01736, EC 3.1.2.6). Catalysed by hydroxyacylglutathione hydrolase: tzn (128700224).
* (R)-Lactaldehyde <=> Methylglyoxal. (R)-Lactaldehyde + NAD+ <=> Methylglyoxal + NADH + H+ (R02527, EC 1.1.1.79). Catalysed by glyoxylate/hydroxypyruvate reductase: 128697716.
* (R)-S-Lactoylglutathione <=> Methylglyoxal. (R)-S-Lactoylglutathione <=> Glutathione + Methylglyoxal (R02530, EC 4.4.1.5). Catalysed by lactoylglutathione lyase: Glo1 (128692333).

Other genes on the map
* 128685378: pyruvate dehydrogenase protein X component isoform X1 [K13997]
* 138854543: pyruvate dehydrogenase protein X component-like [K13997]

Name of this pathway: Pyruvate metabolism - Cherax quadricarinatus (Australian red claw crayfish)
KEGG pathway cqd00620
Class: Metabolism > Carbohydrate metabolism

Modules complete in this genome
* Pyruvate oxidation, pyruvate => acetyl-CoA (M00307)
